# Peroxisome - Actinomarinicola tropica
KEGG pathway atq04146
Organism: Actinomarinicola tropica (Prokaryotes > Bacteria > Actinomycetota > Actinomarinicola)
Derived from the reference map by orthology, which does not show that the pathway is active here.
Class: Cellular Processes > Transport and catabolism

Genes:
GH723_06670: CoA transferase [K01796; EC 5.1.99.4]
GH723_00930: AMP-binding protein [K01897; EC 6.2.1.3]
GH723_02225: AMP-binding protein [K01897; EC 6.2.1.3]
GH723_05305: AMP-binding protein [K01897; EC 6.2.1.3]
GH723_14520: AMP-binding protein [K01897; EC 6.2.1.3]
GH723_11070: FAD-binding protein [K00803; EC 2.5.1.26]
GH723_08335: HAD-IB family hydrolase [K13356; EC 1.2.1.84]
GH723_13145: aminotransferase class V-fold PLP-dependent enzyme [K00830; EC 2.6.1.44, 2.6.1.45, 2.6.1.51]
GH723_01785: NADP-dependent isocitrate dehydrogenase [K00031; EC 1.1.1.42]
GH723_03840: catalase [K03781; EC 1.11.1.6]
GH723_05595: superoxide dismutase [Fe] [K04564; EC 1.15.1.1]
